One subsystem of EMBL GEMs Bordetella pertussis Tohama I, a genome-scale metabolic model of Bordetella pertussis Tohama I: 80 reactions and 44 genes.
The model file names no subsystems; reactions are grouped by the subsystem or pathway that their identifiers have in BiGG, VMH, KEGG or MetaCyc, so a group may be only a fragment of its pathway.

1. Adenylate kinase, EC 2.7.4.3
   AMP + ATP <-> 2 ADP  (cytosol)
   Genes: NP_881373.1

2. AMP nucleosidase, EC 3.2.2.4
   AMP + H2O -> Adenine + Alpha-D-Ribose 5-phosphate  (cytosol)
   Genes: NP_880316.1

3. Adenine phosphoribosyltransferase, EC 2.4.2.8
   Adenine + 5-Phospho-alpha-D-ribose 1-diphosphate -> AMP + Diphosphate  (cytosol)
   Genes: NP_879147.1

4. Purine-nucleoside phosphorylase (Adenosine), EC 2.4.2.1
   Adenosine + Phosphate <-> Adenine + Alpha-D-Ribose 1-phosphate  (cytosol)

5. Purine-nucleoside phosphorylase (Guanosine), EC 2.4.2.15
   Guanosine + Phosphate <-> Guanine + Alpha-D-Ribose 1-phosphate  (cytosol)

6. Guanine deaminase, EC 3.5.4.3
   Guanine + H+ + H2O -> Ammonium + Xanthine  (cytosol)
   Genes: NP_881465.1

7. Xanthine dehydrogenase, EC 1.17.1.4
   H2O + Nicotinamide adenine dinucleotide + Xanthine -> H+ + Nicotinamide adenine dinucleotide - reduced + Urate  (cytosol)
   Genes: NP_879423.1 or NP_879424.1 or NP_880636.1

8. Xanthine phosphoribosyltransferase, EC 2.4.2.8
   5-Phospho-alpha-D-ribose 1-diphosphate + Xanthine -> Diphosphate + Xanthosine 5'-phosphate  (cytosol)
   Genes: NP_880835.1

9. 5'-nucleotidase (XMP), EC 3.1.3.5
   H2O + Xanthosine 5'-phosphate -> Phosphate + Xanthosine  (cytosol)
   Genes: NP_880434.1

10. Guanine phosphoribosyltransferase, EC 2.4.2.8
   Guanine + 5-Phospho-alpha-D-ribose 1-diphosphate -> GMP + Diphosphate  (cytosol)
   Genes: NP_879147.1 or NP_880835.1

11. Guanylate kinase (GMP:ATP), EC 2.7.4.8
   ATP + GMP <-> ADP + GDP  (cytosol)
   Genes: NP_880311.1

12. 5'-nucleotidase (GMP), EC 3.1.3.5
   GMP + H2O -> Guanosine + Phosphate  (cytosol)
   Genes: NP_880434.1

13. Ap4A synthetase, EC 2.7.7
   2 ATP + H+ -> P1,P4-Bis(5'-adenosyl) tetraphosphate + Diphosphate  (cytosol)
   Genes: NP_879883.1

14. Ap4A hydrolase, EC 3.6.1.41
   P1,P4-Bis(5'-adenosyl) tetraphosphate + H2O -> 2 ADP + 2 H+  (cytosol)
   Genes: NP_879199.1

15. ATP amine hydrolysis (spontaneous), EC 3.5.4.18
   ATP + H+ + H2O -> ITP + Ammonium  (cytosol)
   Genes: none (spontaneous)

16. Nucleoside-triphosphatase (ITP), EC 3.6.1.5
   H2O + ITP -> H+ + IDP + Phosphate  (cytosol)
   Genes: NP_881301.1

17. Nucleoside triphosphate pyrophosphorylase (itp), EC 3.6.1.8
   H2O + ITP -> H+ + IMP + Diphosphate  (cytosol)
   Genes: NP_880326.1

18. 5'-nucleotidase (IMP), EC 3.1.3.5
   H2O + IMP -> Inosine + Phosphate  (cytosol)
   Genes: NP_880434.1

19. Insosine kinase, EC 2.7.1.73
   ATP + Inosine -> ADP + H+ + IMP  (cytosol)

20. Cytosine deaminase, EC 3.5.4.1
   Cytosine + H+ + H2O -> Ammonium + Uracil  (cytosol)
   Genes: NP_880417.1

21. Dihydrouracil dehydrogenase (NAD), EC 1.3.1.1
   5,6-dihydrouracil + Nicotinamide adenine dinucleotide <-> H+ + Nicotinamide adenine dinucleotide - reduced + Uracil  (cytosol)

22. Uracil phosphoribosyltransferase, EC 2.4.2.9
   5-Phospho-alpha-D-ribose 1-diphosphate + Uracil -> Diphosphate + UMP  (cytosol)
   Genes: NP_879837.1

23. 5'-nucleotidase (UMP), EC 3.1.3.5
   H2O + UMP -> Phosphate + Uridine  (cytosol)
   Genes: NP_880434.1

24. Uridine kinase  ATPUridine, EC 2.7.1.48
   ATP + Uridine -> ADP + H+ + UMP  (cytosol)

25. UMP kinase, EC 2.7.4.4
   ATP + UMP <-> ADP + UDP  (cytosol)
   Genes: NP_879750.1 or NP_880163.1

26. Cytidylate kinase (CMP), EC 2.7.4.25
   ATP + CMP <-> ADP + CDP  (cytosol)
   Genes: NP_879750.1

27. Nucleoside-diphosphate kinase (ATP:CDP), EC 2.7.4.6
   ATP + CDP <-> ADP + CTP  (cytosol)
   Genes: NP_880850.1

28. Nucleoside-triphosphatase (CTP), EC 3.6.1.5
   CTP + H2O -> CDP + H+ + Phosphate  (cytosol)
   Genes: NP_881301.1

29. Ribonucleoside-diphosphate reductase (CDP), EC 1.17.4.1
   CDP + Reduced thioredoxin -> DCDP + H2O + Oxidized thioredoxin  (cytosol)
   Genes: NP_880034.1 or NP_880429.1 or (NP_881559.1 and NP_881560.1)

30. Cytidylate kinase (dCMP), EC 2.7.4.25
   ATP + DCMP <-> ADP + DCDP  (cytosol)
   Genes: NP_879750.1

31. Nucleoside-diphosphate kinase (ATP:dCDP), EC 2.7.4.6
   ATP + DCDP <-> ADP + DCTP  (cytosol)
   Genes: NP_880850.1

32. DCTP deaminase, EC 3.5.4.13
   DCTP + H+ + H2O -> DUTP + Ammonium  (cytosol)
   Genes: NP_879075.1

33. DUTP diphosphatase, EC 3.6.1.23
   DUTP + H2O -> DUMP + H+ + Diphosphate  (cytosol)
   Genes: NP_881205.1

34. 5'-nucleotidase (dUMP), EC 3.1.3.89
   DUMP + H2O -> Deoxyuridine + Phosphate  (cytosol)
   Genes: NP_880434.1

35. Deoxyuridine kinase (ATP:Deoxyuridine), EC 2.7.1.21
   ATP + Deoxyuridine -> ADP + DUMP + H+  (cytosol)

36. Thymidylate synthase, EC 2.1.1.45
   DUMP + 5,10-Methylenetetrahydrofolate -> 7,8-Dihydrofolate + DTMP  (cytosol)
   Genes: NP_880624.1 or NP_881719.1

37. DTMP kinase, EC 2.7.4.9
   ATP + DTMP <-> ADP + DTDP  (cytosol)
   Genes: NP_880549.1

38. Nucleoside-diphosphate kinase (ATP:dTDP), EC 2.7.4.6
   ATP + DTDP <-> ADP + DTTP  (cytosol)
   Genes: NP_880850.1

39. 5'-nucleotidase (dTMP), EC 3.1.3.89
   DTMP + H2O -> Phosphate + Thymidine  (cytosol)
   Genes: NP_880434.1

40. Thymidine kinase (ATP:thymidine), EC 2.7.1.21
   ATP + Thymidine -> ADP + DTMP + H+  (cytosol)

41. Nucleoside-diphosphate kinase (ATP:dUDP), EC 2.7.4.6
   ATP + DUDP <-> ADP + DUTP  (cytosol)
   Genes: NP_880850.1

42. Nucleoside triphosphate pyrophosphorylase (dctp), EC 3.6.1.65
   DCTP + H2O -> DCMP + H+ + Diphosphate  (cytosol)
   Genes: NP_882307.1

43. 5'-nucleotidase (dCMP), EC 3.1.3.89
   DCMP + H2O -> Deoxycytidine + Phosphate  (cytosol)
   Genes: NP_880434.1

44. Nucleoside triphosphate pyrophosphorylase (ctp), EC 3.6.1.8
   CTP + H2O -> CMP + H+ + Diphosphate  (cytosol)
   Genes: NP_882307.1

45. Ribonucleoside triphosphate reductase  CTP, EC 1.17.4.2
   CTP + Reduced thioredoxin -> DCTP + H2O + Oxidized thioredoxin  (cytosol)
   Genes: NP_881922.1

46. Ribonucleoside-triphosphate reductase (CTP) (flavodoxin)
   CTP + Flavodoxin (reduced) - obsolete -> DCTP + H2O + Flavodoxin (oxidized) - obsolete  (cytosol)

47. Deoxyadenylate kinase, EC 2.7.4.3
   ATP + DAMP <-> ADP + DADP  (cytosol)
   Genes: NP_881373.1 or NP_881630.1

48. Nucleoside-diphosphate kinase (ATP:dADP), EC 2.7.4.6
   ATP + DADP <-> ADP + DATP  (cytosol)
   Genes: NP_880850.1

49. DATP amine hydrolysis (spontaneous)
   DATP + H+ + H2O -> DITP + Ammonium  (cytosol)
   Genes: none (spontaneous)

50. Nucleoside triphosphate pyrophosphorylase (ditp), EC 3.6.1.66
   DITP + H2O -> DIMP + H+ + Diphosphate  (cytosol)
   Genes: NP_880326.1

51. 5'-nucleotidase (dIMP)
   DIMP + H2O -> Deoxyinosine + Phosphate  (cytosol)
   Genes: NP_880434.1

52. Purine-nucleoside phosphorylase (Deoxyinosine), EC 2.4.2.4
   Deoxyinosine + Phosphate <-> 2-Deoxy-D-ribose 1-phosphate + Hypoxanthine  (cytosol)

53. Hypoxanthine dehydrogenase, EC 1.17.1.4
   H2O + Hypoxanthine + Nicotinamide adenine dinucleotide -> H+ + Nicotinamide adenine dinucleotide - reduced + Xanthine  (cytosol)
   Genes: NP_879423.1 or NP_879424.1 or NP_880636.1

54. Hypoxanthine phosphoribosyltransferase (Hypoxanthine), EC 2.4.2.8
   Hypoxanthine + 5-Phospho-alpha-D-ribose 1-diphosphate -> IMP + Diphosphate  (cytosol)
   Genes: NP_880835.1

55. Diguanylate cyclase
   2 GTP -> 2 Diphosphate + Cyclic diguanosine monophosphate  (cytosol)
   Genes: NP_879211.1 or NP_879786.1 or NP_879874.1 or NP_880183.1 or NP_880229.1 or NP_881092.1 or NP_881595.1 or NP_881596.1 or NP_882025.1

56. GTP amine hydrolysis (spontaneous)
   GTP + H+ + H2O -> Ammonium + XTP  (cytosol)
   Genes: none (spontaneous)

57. Nucleoside triphosphate pyrophosphorylase (xtp), EC 3.6.1.66
   H2O + XTP -> H+ + Diphosphate + Xanthosine 5'-phosphate  (cytosol)
   Genes: NP_880326.1

58. Linear diguanylate phosphodiesterase
   H2O + 5-Phosphoguanylyl(3->5)guanosine -> 2 GMP + H+  (cytosol)

59. Nucleoside-diphosphate kinase (ATP:GDP), EC 2.7.4.6
   ATP + GDP <-> ADP + GTP  (cytosol)
   Genes: NP_880850.1

60. Nucleoside-diphosphate kinase (ATP:UDP), EC 2.7.4.6
   ATP + UDP <-> ADP + UTP  (cytosol)
   Genes: NP_880850.1

61. Ribonucleoside triphosphate reductase  UTP, EC 1.17.4.2
   Reduced thioredoxin + UTP -> DUTP + H2O + Oxidized thioredoxin  (cytosol)
   Genes: NP_881922.1

62. Nicotinate-nucleotide adenylyltransferase, EC 2.7.7.18
   ATP + H+ + Nicotinate D-ribonucleotide <-> Deamino-NAD+ + Diphosphate  (cytosol)
   Genes: NP_880949.1

63. 5'-nucleotidase (CMP), EC 3.1.3.91
   CMP + H2O -> Cytidine + Phosphate  (cytosol)
   Genes: NP_880434.1

64. Cytidine kinase (GTP), EC 2.7.1.48
   Cytidine + GTP -> CMP + GDP + H+  (cytosol)

65. 5'-nucleotidase (dAMP), EC 3.1.3.89
   DAMP + H2O -> Deoxyadenosine + Phosphate  (cytosol)
   Genes: NP_880434.1

66. 5'-nucleotidase (AMP), EC 3.1.3.5
   AMP + H2O -> Adenosine + Phosphate  (cytosol)
   Genes: NP_880434.1

67. Adenosine kinase, EC 2.7.1.74
   Adenosine + ATP -> ADP + AMP + H+  (cytosol)
   Genes: NP_881569.1

68. Nucleoside-triphosphatase (GTP), EC 3.6.5.6
   GTP + H2O -> GDP + H+ + Phosphate  (cytosol)
   Genes: NP_881301.1

69. Nucleoside triphosphate pyrophosphorylase (gtp), EC 3.6.1.8
   GTP + H2O -> GMP + H+ + Diphosphate  (cytosol)
   Genes: NP_882307.1

70. 3',5'-cyclic-nucleotide phosphodiesterase, EC 3.1.4.53
   CAMP + H2O -> AMP + H+  (cytosol)
   Genes: NP_882250.1

71. Ribonucleoside-diphosphate reductase (ADP), EC 1.17.4.1
   ADP + Reduced thioredoxin -> DADP + H2O + Oxidized thioredoxin  (cytosol)
   Genes: NP_880034.1 or NP_880429.1 or (NP_881559.1 and NP_881560.1)

72. Ribonucleoside-diphosphate reductase (GDP), EC 1.17.4.1
   GDP + Reduced thioredoxin -> DGDP + H2O + Oxidized thioredoxin  (cytosol)
   Genes: NP_880034.1 or NP_880429.1 or (NP_881559.1 and NP_881560.1)

73. Deoxyguanylate kinase (dGMP:ATP), EC 2.7.4.8
   ATP + DGMP <-> ADP + DGDP  (cytosol)
   Genes: NP_880311.1

74. Nucleoside-diphosphate kinase (ATP:dGDP), EC 2.7.4.6
   ATP + DGDP <-> ADP + DGTP  (cytosol)
   Genes: NP_880850.1

75. Nucleoside triphosphate pyrophosphorylase (dgtp), EC 3.6.1.19
   DGTP + H2O -> DGMP + H+ + Diphosphate  (cytosol)
   Genes: NP_882307.1

76. 5'-nucleotidase (dGMP), EC 3.1.3.89
   DGMP + H2O -> Deoxyguanosine + Phosphate  (cytosol)
   Genes: NP_880434.1

77. Nucleoside triphosphate tripolyhydrolase, EC 3.1.5.1
   DGTP + H2O -> Deoxyguanosine + Inorganic triphosphate  (cytosol)
   Genes: NP_882166.1

78. Ribonucleoside-diphosphate reductase (UDP), EC 1.17.4.1
   Reduced thioredoxin + UDP -> DUDP + H2O + Oxidized thioredoxin  (cytosol)
   Genes: NP_880034.1 or NP_880429.1 or (NP_881559.1 and NP_881560.1)

79. Ribonucleoside triphosphate reductase  ATP, EC 1.17.4.2
   ATP + Reduced thioredoxin -> DATP + H2O + Oxidized thioredoxin  (cytosol)
   Genes: NP_881922.1

80. Ribonucleoside triphosphate reductase  GTP, EC 1.17.4.2
   GTP + Reduced thioredoxin -> DGTP + H2O + Oxidized thioredoxin  (cytosol)
   Genes: NP_881922.1

Genes: NP_881373.1, NP_881569.1, NP_879147.1, NP_880316.1, NP_879199.1, NP_879883.1, NP_880417.1, NP_879750.1, NP_881630.1, NP_879075.1, NP_880311.1, NP_879211.1, NP_879786.1, NP_879874.1, NP_880183.1, NP_880229.1, NP_881092.1, NP_881595.1, NP_881596.1, NP_882025.1, NP_880549.1, NP_881205.1, NP_881465.1, NP_880835.1, NP_879423.1, NP_879424.1, NP_880636.1, NP_880850.1, NP_880949.1, NP_880434.1, NP_881301.1, NP_882307.1, NP_880326.1, NP_882166.1, NP_882250.1, NP_880034.1, NP_880429.1, NP_881559.1, NP_881560.1, NP_881922.1, NP_880624.1, NP_881719.1, NP_880163.1, NP_879837.1

Subsystem: Nucleotide Salvage Pathway